EMBL GEMs Nocardia puris NBRC 108233: PHAs Metabolism
Organism: Nocardia puris NBRC 108233
14 reactions and 2 genes.
The model file names no subsystems; reactions are grouped by the subsystem or pathway that their identifiers have in BiGG, VMH, KEGG or MetaCyc, so a group may be only a fragment of its pathway.

1. DPHAPC100
   CoA + C10:0-Medium-chain length Polyhydroxyalkanoate. -> (R)-Hydroxydecanoyl-CoA + Medium-chain length Polyhydroxyalkanoate growing.  (cytosol)
   Genes: WP_067513452.1

2. PHAPC100
   (R)-Hydroxydecanoyl-CoA + Medium-chain length Polyhydroxyalkanoate growing. -> CoA + C10:0-Medium-chain length Polyhydroxyalkanoate.  (cytosol)
   Genes: WP_067513478.1

3. PHAPC120
   (R)-3-Hydroxydodecanoyl-CoA + Medium-chain length Polyhydroxyalkanoate growing. -> CoA + C12:0-Medium-chain length Polyhydroxyalkanoate.  (cytosol)
   Genes: WP_067513478.1

4. DPHAPC120
   CoA + C12:0-Medium-chain length Polyhydroxyalkanoate. -> (R)-3-Hydroxydodecanoyl-CoA + Medium-chain length Polyhydroxyalkanoate growing.  (cytosol)
   Genes: WP_067513452.1

5. PHAPC121
   (R)-Hydroxydodecanoyl-5-en-CoA + Medium-chain length Polyhydroxyalkanoate growing. -> CoA + C12:1-Medium-chain length Polyhydroxyalkanoate.  (cytosol)
   Genes: WP_067513478.1

6. DPHAPC121
   CoA + C12:1-Medium-chain length Polyhydroxyalkanoate. -> (R)-Hydroxydodecanoyl-5-en-CoA + Medium-chain length Polyhydroxyalkanoate growing.  (cytosol)
   Genes: WP_067513452.1

7. PHAPC140
   (R)-3-hydroxytetradecanoyl-coa + Medium-chain length Polyhydroxyalkanoate growing. -> CoA + C14:0-Medium-chain length Polyhydroxyalkanoate.  (cytosol)
   Genes: WP_067513478.1

8. DPHAPC140
   CoA + C14:0-Medium-chain length Polyhydroxyalkanoate. -> (R)-3-hydroxytetradecanoyl-coa + Medium-chain length Polyhydroxyalkanoate growing.  (cytosol)
   Genes: WP_067513452.1

9. PHAPC141
   (R)-3-hydroxy-cis-myristol-7-eoyl-CoA + Medium-chain length Polyhydroxyalkanoate growing. -> CoA + C14:1-Medium-chain length Polyhydroxyalkanoate.  (cytosol)
   Genes: WP_067513478.1

10. DPHAPC141
   CoA + C14:1-Medium-chain length Polyhydroxyalkanoate. -> (R)-3-hydroxy-cis-myristol-7-eoyl-CoA + Medium-chain length Polyhydroxyalkanoate growing.  (cytosol)
   Genes: WP_067513452.1

11. PHAPC60
   (R)-Hydroxyhexanoyl-CoA + Medium-chain length Polyhydroxyalkanoate growing. -> CoA + C6:0-Medium-chain length Polyhydroxyalkanoate  (cytosol)
   Genes: WP_067513478.1

12. DPHAPC60
   CoA + C6:0-Medium-chain length Polyhydroxyalkanoate -> (R)-Hydroxyhexanoyl-CoA + Medium-chain length Polyhydroxyalkanoate growing.  (cytosol)
   Genes: WP_067513452.1

13. PHAPC80
   (R)-Hydroxyoctanoyl-CoA + Medium-chain length Polyhydroxyalkanoate growing. -> CoA + C8:0-Medium-chain length Polyhydroxyalkanoate.  (cytosol)
   Genes: WP_067513478.1

14. DPHAPC80
   CoA + C8:0-Medium-chain length Polyhydroxyalkanoate. -> (R)-Hydroxyoctanoyl-CoA + Medium-chain length Polyhydroxyalkanoate growing.  (cytosol)
   Genes: WP_067513452.1

Genes: WP_067513452.1, WP_067513478.1